Pathway: Limonene and pinene degradation - Sulfitobacter mediterraneus
KEGG pathway smed00903
Organism: Sulfitobacter mediterraneus (Prokaryotes > Bacteria > Alphaproteobacteria > Sulfitobacter)
The steps and any description are KEGG's general ones. This genome's genes are matched to them by orthology.
Class: Metabolism > Metabolism of terpenoids and polyketides

Reactions:
  Perillyl aldehyde => Perillic acid. Perillyl aldehyde + H2O + NAD+ <=> Perillic acid + NADH + H+ (R06366, EC 1.2.1.3). Catalysed by aldehyde dehydrogenase (NAD+): JNX03_12660, JNX03_14925, JNX03_15035.
  Limonene-1,2-epoxide => Limonene-1,2-diol. Limonene-1,2-epoxide + H2O <=> Limonene-1,2-diol (R05784, EC 3.3.2.8). Catalysed by limonene-1,2-epoxide hydrolase: JNX03_12990.
  (4S)-Limonene-1,2-epoxide => (1R,2R,4S)-Limonene-1,2-diol. (4S)-Limonene-1,2-epoxide + H2O <=> (1R,2R,4S)-Limonene-1,2-diol (R09387, EC 3.3.2.8). Catalysed by limonene-1,2-epoxide hydrolase: JNX03_12990.
